Carotenoid biosynthesis - Halanaeroarchaeum sulfurireducens HSR2
KEGG pathway hsu00906
Organism: Halanaeroarchaeum sulfurireducens HSR2 (Prokaryotes > Archaea > Methanobacteriota > Halanaeroarchaeum)
Derived from the reference map by orthology, which does not show that the pathway is active here.
Class: Metabolism > Metabolism of terpenoids and polyketides

Bacterioruberin biosynthesis, archaea, lycopene => bacterioruberin (module M01041, complete in this genome):
Step 1: Lycopene => Dihydroisopentenyldehydrorhodopin. Dimethylallyl diphosphate + Lycopene + H2O <=> Dihydroisopentenyldehydrorhodopin + Diphosphate (R12285, EC 2.5.1.150). Catalysed by lycopene elongase/hydratase (dihydrobisanhydrobacterioruberin-forming): ubiA (HLASF_0239).
Step 2: Dihydroisopentenyldehydrorhodopin => Isopentenyldehydrorhodopin. Dihydroisopentenyldehydrorhodopin + Acceptor <=> Isopentenyldehydrorhodopin + Reduced acceptor (R12708, EC 1.3.99.37). Catalysed by 1-hydroxy-2-isopentenylcarotenoid 3,4-desaturase: crtI (HLASF_0240).
Step 3: Isopentenyldehydrorhodopin => Dihydrobisanhydrobacterioruberin. Dimethylallyl diphosphate + Isopentenyldehydrorhodopin + H2O <=> Dihydrobisanhydrobacterioruberin + Diphosphate (R12286, EC 2.5.1.150). Catalysed by lycopene elongase/hydratase (dihydrobisanhydrobacterioruberin-forming): ubiA.
Step 4: Dihydrobisanhydrobacterioruberin => Bisanhydrobacterioruberin. Dihydrobisanhydrobacterioruberin + Acceptor <=> Bisanhydrobacterioruberin + Reduced acceptor (R12709, EC 1.3.99.37). Catalysed by 1-hydroxy-2-isopentenylcarotenoid 3,4-desaturase: crtI.
Step 5: Bisanhydrobacterioruberin => Monoanhydrobacterioruberin. Monoanhydrobacterioruberin <=> Bisanhydrobacterioruberin + H2O (R12712, EC 4.2.1.161). Catalysed by bisanhydrobacterioruberin hydratase: HLASF_0238.
Step 6: Monoanhydrobacterioruberin => Bacterioruberin. Bacterioruberin <=> Monoanhydrobacterioruberin + H2O (R12711, EC 4.2.1.161). Catalysed by bisanhydrobacterioruberin hydratase: HLASF_0238.

Further reactions:
  Geranylgeranyl diphosphate => Prephytoene diphosphate. 2 Geranylgeranyl diphosphate <=> Diphosphate + Prephytoene diphosphate (R02065, EC 2.5.1.32). Catalysed by 15-cis-phytoene synthase: crtB (HLASF_0241).
  Prephytoene diphosphate => 15-cis-Phytoene. Prephytoene diphosphate <=> Diphosphate + 15-cis-Phytoene (R04218, EC 2.5.1.32). Catalysed by 15-cis-phytoene synthase: crtB.
  Prephytoene diphosphate => 15-cis-Phytoene. Prephytoene diphosphate <=> all-trans-Phytoene + Diphosphate (R07270, EC 2.5.1.32). Catalysed by 15-cis-phytoene synthase: crtB.

Modules complete in this genome:
  Bacterioruberin biosynthesis, archaea, lycopene => bacterioruberin (M01041)
